Polypeptide chain elongation in Methylophaga thiooxydans DMS010

Class: Protein biosynthesis. Proteins placed by automatic annotation (unreviewed entries).

Other members. Genes: efpL (MDMS009_393, C0N2M2), efp (MDMS009_2038, C0N766)
